# Peptidoglycan biosynthesis - Microlunatus sp. Gsoil 973
KEGG pathway micg00550
Organism: Microlunatus sp. Gsoil 973 (Prokaryotes > Bacteria > Actinomycetota > Microlunatus)
Genes are placed on KEGG's reference pathway by orthology. The organism may not use every step.
Class: Metabolism > Glycan biosynthesis and metabolism

[Reactions]
* UDP-N-acetyl-alpha-D-glucosamine => UDP-N-acetyl-3-(1-carboxyvinyl)-D-glucosamine. Phosphoenolpyruvate + UDP-N-acetyl-alpha-D-glucosamine <=> UDP-N-acetyl-3-(1-carboxyvinyl)-D-glucosamine + Orthophosphate (R00660, EC 2.5.1.7). Catalysed by UDP-N-acetylglucosamine 1-carboxyvinyltransferase: GJV80_06325.
* UDP-N-acetyl-3-(1-carboxyvinyl)-D-glucosamine => UDP-N-acetylmuramate. UDP-N-acetylmuramate + NAD+ <=> UDP-N-acetyl-3-(1-carboxyvinyl)-D-glucosamine + NADH + H+ (R03191, EC 1.3.1.98). Catalysed by UDP-N-acetylmuramate dehydrogenase: GJV80_21705.
* UDP-N-acetylmuramate => UDP-N-acetylmuramoyl-L-alanine. ATP + UDP-N-acetylmuramate + L-Alanine <=> ADP + Orthophosphate + UDP-N-acetylmuramoyl-L-alanine (R03193, EC 6.3.2.8). Catalysed by UDP-N-acetylmuramate--alanine ligase: murC (GJV80_02860).
* UDP-N-acetylmuramoyl-L-alanyl-gamma-D-glutamyl-L-lysine + D-Alanyl-D-alanine => UDPMurNAc(oyl-L-Ala-D-gamma-Glu-L-Lys-D-Ala-D-Ala). ATP + UDP-N-acetylmuramoyl-L-alanyl-gamma-D-glutamyl-L-lysine + D-Alanyl-D-alanine <=> ADP + Orthophosphate + UDPMurNAc(oyl-L-Ala-D-gamma-Glu-L-Lys-D-Ala-D-Ala) (R04573, EC 6.3.2.10). Catalysed by UDP-N-acetylmuramoyl-tripeptide--D-alanyl-D-alanine ligase: murF (GJV80_02835).
* UDPMurNAc(oyl-L-Ala-D-gamma-Glu-L-Lys-D-Ala-D-Ala) + di-trans,poly-cis-Undecaprenyl phosphate => MurAc(oyl-L-Ala-D-gamma-Glu-L-Lys-D-Ala-D-Ala)-diphospho-undecaprenol. UDPMurNAc(oyl-L-Ala-D-gamma-Glu-L-Lys-D-Ala-D-Ala) + di-trans,poly-cis-Undecaprenyl phosphate <=> UMP + MurAc(oyl-L-Ala-D-gamma-Glu-L-Lys-D-Ala-D-Ala)-diphospho-undecaprenol (R05629, EC 2.7.8.13). Catalysed by phospho-N-acetylmuramoyl-pentapeptide-transferase: GJV80_02840, GJV80_07985.
* MurAc(oyl-L-Ala-D-gamma-Glu-L-Lys-D-Ala-D-Ala)-diphospho-undecaprenol => Undecaprenyl-diphospho-N-acetylmuramoyl-(N-acetylglucosamine)-L-alanyl-gamma-D-glutamyl-L-lysyl-D-alanyl-D-alanine. MurAc(oyl-L-Ala-D-gamma-Glu-L-Lys-D-Ala-D-Ala)-diphospho-undecaprenol + UDP-N-acetyl-alpha-D-glucosamine <=> Undecaprenyl-diphospho-N-acetylmuramoyl-(N-acetylglucosamine)-L-alanyl-gamma-D-glutamyl-L-lysyl-D-alanyl-D-alanine + UDP (R05662, EC 2.4.1.227). Catalysed by UDP-N-acetylglucosamine--N-acetylmuramyl-(pentapeptide) pyrophosphoryl-undecaprenol N-acetylglucosamine transferase: GJV80_14995.
* Undecaprenyl-diphospho-N-acetylmuramoyl-(N-acetylglucosamine)-L-alanyl-gamma-D-glutamyl-L-lysyl-D-alanyl-D-alanine => Undecaprenyl-diphospho-N-acetylmuramoyl-(N-acetylglucosamine)-L-alanyl-D-isoglutaminyl-L-lysyl-D-alanyl-D-alanine. ATP + Undecaprenyl-diphospho-N-acetylmuramoyl-(N-acetylglucosamine)-L-alanyl-gamma-D-glutamyl-L-lysyl-D-alanyl-D-alanine + Ammonia <=> ADP + Orthophosphate + Undecaprenyl-diphospho-N-acetylmuramoyl-(N-acetylglucosamine)-L-alanyl-D-isoglutaminyl-L-lysyl-D-alanyl-D-alanine (R05030, EC 6.3.5.13). Catalysed by lipid II isoglutaminyl synthase (glutamine-hydrolysing): GJV80_00565; lipid II isoglutaminyl synthase (glutamine-hydrolysing): GJV80_00570.
* UDP-N-acetylmuramoyl-L-alanyl-D-glutamate => UDP-N-acetylmuramoyl-L-alanyl-gamma-D-glutamyl-meso-2,6-diaminopimelate. ATP + UDP-N-acetylmuramoyl-L-alanyl-D-glutamate + meso-2,6-Diaminoheptanedioate <=> ADP + Orthophosphate + UDP-N-acetylmuramoyl-L-alanyl-gamma-D-glutamyl-meso-2,6-diaminopimelate (R02788, EC 6.3.2.13). Catalysed by UDP-N-acetylmuramoyl-L-alanyl-D-glutamate--2,6-diaminopimelate ligase: GJV80_02830.
* UDP-N-acetylmuramoyl-L-alanyl-gamma-D-glutamyl-meso-2,6-diaminopimelate + D-Alanyl-D-alanine => UDP-N-acetylmuramoyl-L-alanyl-D-glutamyl-6-carboxy-L-lysyl-D-alanyl-D-alanine. ATP + UDP-N-acetylmuramoyl-L-alanyl-gamma-D-glutamyl-meso-2,6-diaminopimelate + D-Alanyl-D-alanine <=> ADP + Orthophosphate + UDP-N-acetylmuramoyl-L-alanyl-D-glutamyl-6-carboxy-L-lysyl-D-alanyl-D-alanine (R04617, EC 6.3.2.10). Catalysed by UDP-N-acetylmuramoyl-tripeptide--D-alanyl-D-alanine ligase: murF.
* UDP-N-acetylmuramoyl-L-alanyl-D-glutamyl-6-carboxy-L-lysyl-D-alanyl-D-alanine + di-trans,poly-cis-Undecaprenyl phosphate => Undecaprenyl-diphospho-N-acetylmuramoyl-L-alanyl-D-glutamyl-meso-2,6-diaminopimeloyl-D-alanyl-D-alanine. UDP-N-acetylmuramoyl-L-alanyl-D-glutamyl-6-carboxy-L-lysyl-D-alanyl-D-alanine + di-trans,poly-cis-Undecaprenyl phosphate <=> UMP + Undecaprenyl-diphospho-N-acetylmuramoyl-L-alanyl-D-glutamyl-meso-2,6-diaminopimeloyl-D-alanyl-D-alanine (R05630, EC 2.7.8.13). Catalysed by phospho-N-acetylmuramoyl-pentapeptide-transferase: GJV80_02840, GJV80_07985.
* Undecaprenyl-diphospho-N-acetylmuramoyl-L-alanyl-D-glutamyl-meso-2,6-diaminopimeloyl-D-alanyl-D-alanine => Undecaprenyl-diphospho-N-acetylmuramoyl-(N-acetylglucosamine)-L-alanyl-D-glutamyl-meso-2,6-diaminopimeloyl-D-alanyl-D-alanine. Undecaprenyl-diphospho-N-acetylmuramoyl-L-alanyl-D-glutamyl-meso-2,6-diaminopimeloyl-D-alanyl-D-alanine + UDP-N-acetyl-alpha-D-glucosamine <=> Undecaprenyl-diphospho-N-acetylmuramoyl-(N-acetylglucosamine)-L-alanyl-D-glutamyl-meso-2,6-diaminopimeloyl-D-alanyl-D-alanine + UDP (R05032, EC 2.4.1.227). Catalysed by UDP-N-acetylglucosamine--N-acetylmuramyl-(pentapeptide) pyrophosphoryl-undecaprenol N-acetylglucosamine transferase: GJV80_14995.
* UDP-N-acetyl-3-(1-carboxyvinyl)-D-glucosamine => UDP-N-acetylmuramate. UDP-N-acetylmuramate + NADP+ <=> UDP-N-acetyl-3-(1-carboxyvinyl)-D-glucosamine + NADPH + H+ (R03192, EC 1.3.1.98). Catalysed by UDP-N-acetylmuramate dehydrogenase: GJV80_21705.
* D-Alanine <=> D-Alanyl-D-alanine. ATP + 2 D-Alanine <=> ADP + Orthophosphate + D-Alanyl-D-alanine (R01150, EC 6.3.2.4). Catalysed by D-alanine-D-alanine ligase: GJV80_10000, GJV80_18840.
* di-trans,poly-cis-Undecaprenyl diphosphate => di-trans,poly-cis-Undecaprenyl phosphate. di-trans,poly-cis-Undecaprenyl diphosphate + H2O <=> di-trans,poly-cis-Undecaprenyl phosphate + Orthophosphate (R05627, EC 3.6.1.27). Catalysed by undecaprenyl-diphosphatase: GJV80_10705.

[Other genes on the map]
* ftsW (GJV80_02850): putative lipid II flippase FtsW [K03588; EC 2.4.99.28]
* GJV80_16490: FtsW/RodA/SpoVE family cell cycle protein [K03588; EC 2.4.99.28]
* GJV80_02825: penicillin-binding protein 2 [K03587; EC 3.4.16.4]
* GJV80_16495: penicillin-binding protein 2 [K05364]
* dacB (GJV80_13415): D-alanyl-D-alanine carboxypeptidase/D-alanyl-D-alanine-endopeptidase [K07259; EC 3.4.16.4, 3.4.21.-]
* dacB (GJV80_14780): D-alanyl-D-alanine carboxypeptidase/D-alanyl-D-alanine-endopeptidase [K07259; EC 3.4.16.4, 3.4.21.-]
* GJV80_21420: peptidase M15 [K07260; EC 3.4.17.14]
